Organism: Lachnobacterium bovis DSM 14045. Proteins placed by automatic annotation (unreviewed entries).

Other members. Genes: lspA (SAMN02910414_00160, A0A1H3F6C7)

Pathway: lipoprotein biosynthesis (signal peptide cleavage) (protein modification) in Lachnobacterium bovis DSM 14045.
